IRS-related events triggered by IGF1R

Organism: Rattus norvegicus
Source: Reactome R-RNO-2428928

Inferred computationally, by protein orthology, from the curated human pathway; names of forms and residue numbers follow that pathway's proteins.

Parent pathway: IGF1R signaling cascade
Sub-pathways:
- IRS-mediated signalling

PMID: 18927274, 22649417, 20098959, 17598937, 21042815, 20975071

Steps in order:

Reaction 1: IGF1,2:p-Y1161,1165,1166-IGF1R binds IRS2
Equation: IRS2 [cytosol] + IGF1,2:p-3Y-IGF1R [plasma membrane] -> IGF1,2:p-IGF1R:IRS2 [plasma membrane]
Where:
  IGF1,2:p-3Y-IGF1R = complex of p-Y1161,1165,1166-IGF1R, IGF1,2
  p-Y1161,1165,1166-IGF1R = complex of 2 IGF1R(31-736) (Igf1r), 2 p-Y1161,Y1165,Y1166-IGF1R(741-1367) (Igf1r)
  p-Y1161,Y1165,Y1166-IGF1R(741-1367) (Igf1r): with O4'-phospho-L-tyrosine at 1161, O4'-phospho-L-tyrosine at 1165, O4'-phospho-L-tyrosine at 1166
  IGF1,2 = any of IGF1, IGF2(25-91)
  IGF1,2:p-IGF1R:IRS2 = complex of IGF1,2:p-3Y-IGF1R, IRS2
PMID: 9852124, 8662806
Follows, from another pathway: IGF1,2:IGF1R autophosphorylates (in Signaling by Type 1 Insulin-like Growth Factor 1 Receptor (IGF1R))
Leads to: step 3

Reaction 2: IGF1,2:p-Y1161,1165,1166-IGF1R binds IRS1,4
Equation: IRS1 + IGF1,2:p-3Y-IGF1R -> IGF1,2:p-IGF1R:IRS1,4
Takes place in: plasma membrane
Where:
  IGF1,2:p-IGF1R:IRS1,4 = complex of IRS1, IGF1,2:p-3Y-IGF1R
PMID: 7559478, 9553137, 15182363, 10531310, 11557037, 7541045, 17408801
Follows, from another pathway: IGF1,2:IGF1R autophosphorylates (in Signaling by Type 1 Insulin-like Growth Factor 1 Receptor (IGF1R))
Leads to: step 3

Reaction 3: IGF1,2:p-Y1161,1165,1166-IGF1R phosphorylates IRS1,2,4
Equation: ATP [cytosol] + IGF1,2:p-IGF1R:IRS1,2,4 [plasma membrane] -> IGF1,2:p-IGF1R:p-IRS1,2,4 [plasma membrane] + ADP [cytosol]
Enzyme or catalyst: IGF1,2:p-IGF1R:IRS1,2,4 [plasma membrane], protein tyrosine kinase activity (active unit: p-Y1161,1165,1166-IGF1R) (EC 2.7.10.2)
Where:
  IGF1,2:p-IGF1R:IRS1,2,4 = complex of IGF1,2:p-3Y-IGF1R, IRS1,2,4
  IRS1,2,4 = any of IRS1, IRS2
  IGF1,2:p-IGF1R:p-IRS1,2,4 = complex of p-IRS1,2,4, IGF1,2:p-3Y-IGF1R
  p-IRS1,2,4 = any of phospho-Irs1 {O4'-phospho-L-tyrosine at 612, O4'-phospho-L-tyrosine at 896, O4'-phospho-L-tyrosine at 1179, O4'-phospho-L-tyrosine at 662, O4'-phospho-L-tyrosine at 732, O4'-phospho-L-tyrosine at 941}, phospho-Irs2
  phospho-Irs2: with O4'-phospho-L-tyrosine
PMID: 9553137, 16754202, 8530377, 14712218, 9832424, 11316748, 9003010, 12639902, 9852124, 17408801, 7876259
Leads on, in another pathway, to: p-Y-IRS1,p-Y-IRS2 bind PI3K (in IRS-mediated signalling)

Members (sub-pathways included) (47): Akt2, Fgf1, Fgf10, Fgf16, Fgf17, Fgf18, Fgf19, Fgf2, Fgf20, Fgf22, Fgf23, Fgf3, Fgf4, Fgf5, Fgf6, Fgf7, Fgf8, Fgf9, Fgfr1, Fgfr2, Fgfr3, Fgfr4, Flt3, Frs2, Gab1, Gab2, Grb2, Igf1, Igf1r, Igf2, Irs1, Irs2, Kl, Klb, Pde3b, Pdpk1, Pik3c3, Pik3ca, Pik3cb, Pik3r1, Pik3r2, Pik3r4, Ptpn11, Sos1, Them4, Tlr9, Trib3